A KEGG organism pathway
Organism: Schlesneria sphaerica (Prokaryotes > Bacteria > Planctomycetota > Schlesneria)
Derived from the reference map by orthology, which does not show that the pathway is active here.
Only part of this genome's gene assignments is listed here.

[Reactions]
* GTP => 2,5-Diamino-6-(5-phospho-D-ribosylamino)pyrimidin-4(3H)-one. GTP + 4 H2O <=> Formate + 2,5-Diamino-6-(5-phospho-D-ribosylamino)pyrimidin-4(3H)-one + 2 Orthophosphate (R00425, EC 3.5.4.25). Catalysed by 3,4-dihydroxy 2-butanone 4-phosphate synthase / GTP cyclohydrolase II: ribA (ACGY09_21210).
* 2,5-Diamino-6-(5-phospho-D-ribosylamino)pyrimidin-4(3H)-one => 5-Amino-6-(5'-phosphoribosylamino)uracil. 2,5-Diamino-6-(5-phospho-D-ribosylamino)pyrimidin-4(3H)-one + H2O <=> 5-Amino-6-(5'-phosphoribosylamino)uracil + Ammonia (R03459, EC 3.5.4.26). Catalysed by diaminohydroxyphosphoribosylaminopyrimidine deaminase / 5-amino-6-(5-phosphoribosylamino)uracil reductase: ribD (ACGY09_03900).
* 5-Amino-6-(5'-phosphoribosylamino)uracil => 5-Amino-6-(5'-phospho-D-ribitylamino)uracil. 5-Amino-6-(5'-phospho-D-ribitylamino)uracil + NADP+ <=> 5-Amino-6-(5'-phosphoribosylamino)uracil + NADPH + H+ (R03458, EC 1.1.1.193). Catalysed by diaminohydroxyphosphoribosylaminopyrimidine deaminase / 5-amino-6-(5-phosphoribosylamino)uracil reductase: ribD.
* D-Ribulose 5-phosphate => L-3,4-Dihydroxybutan-2-one 4-phosphate. D-Ribulose 5-phosphate <=> L-3,4-Dihydroxybutan-2-one 4-phosphate + Formate (R07281, EC 4.1.99.12). Catalysed by 3,4-dihydroxy 2-butanone 4-phosphate synthase / GTP cyclohydrolase II: ribA.
* 5-Amino-6-(1-D-ribitylamino)uracil + L-3,4-Dihydroxybutan-2-one 4-phosphate => 6,7-Dimethyl-8-(D-ribityl)lumazine. 5-Amino-6-(1-D-ribitylamino)uracil + L-3,4-Dihydroxybutan-2-one 4-phosphate <=> 6,7-Dimethyl-8-(D-ribityl)lumazine + 2 H2O + Orthophosphate (R04457, EC 2.5.1.78). Catalysed by 6,7-dimethyl-8-ribityllumazine synthase: ribE (ACGY09_16570).

The pathway described above: Riboflavin metabolism - Schlesneria sphaerica
KEGG pathway sspe00740
Class: Metabolism > Metabolism of cofactors and vitamins
